1-deoxy-D-xylulose 5-phosphate biosynthesis in Rubripirellula lacrimiformis

Class: Metabolic intermediate biosynthesis. Proteins placed by automatic annotation (unreviewed entries).

Sub-pathway: 1-deoxy-D-xylulose 5-phosphate from D-glyceraldehyde 3-phosphate and pyruvate
Step 1 of 1: 1-deoxy-D-xylulose-5-phosphate synthase (EC 2.2.1.7). Genes: dxs (K227x_18200, A0A517N8H4)
  D-glyceraldehyde 3-phosphate + pyruvate + H(+) = 1-deoxy-D-xylulose 5-phosphate + CO2 [RHEA:12605]
